Alanine and Aspartate Metabolism in Algoriphagus marincola DSM 16067
Subsystem of EMBL GEMs Algoriphagus marincola DSM 16067, a genome-scale metabolic model of Algoriphagus marincola DSM 16067. It holds 6 reactions and 11 genes.
The model file names no subsystems; reactions are grouped by the subsystem or pathway that their identifiers have in BiGG, VMH, KEGG or MetaCyc, so a group may be only a fragment of its pathway.

- L-Alanine <-> D-Alanine in the cytosol. Alanine racemase (EC 5.1.1.1), encoded by WP_026946771.1.
- D-Alanine + FAD + H2O -> FADH2 + Ammonium + Pyruvate in the cytosol. D-Amino acid dehydrogenase (EC 1.4.99.1), encoded by WP_026947645.1.
- L-Asparagine + H2O -> L-Aspartate + Ammonium in the periplasm. L-asparaginase (EC 3.5.1.38), encoded by WP_026947844.1.
- L-Asparagine + H2O -> L-Aspartate + Ammonium in the cytosol. L-asparaginase (EC 3.5.1.38), encoded by WP_026947825.1 or WP_026947844.1.
- L-Aspartate + ATP + L-Glutamine + H2O -> AMP + L-Asparagine + L-Glutamate + H+ + Diphosphate in the cytosol. Asparagine synthase (glutamine-hydrolysing) (EC 6.3.5.4), encoded by WP_026944760.1 or WP_026944765.1 or WP_026944777.1.
- 2-Oxoglutarate + L-Aspartate <-> L-Glutamate + Oxaloacetate in the cytosol. Aspartate transaminase (EC 2.6.1.1), encoded by WP_026945293.1 or WP_026945974.1 or WP_026945995.1 or WP_026946928.1.

Genes: WP_026946771.1, WP_026947825.1, WP_026947844.1, WP_026944760.1, WP_026944765.1, WP_026944777.1, WP_026945293.1, WP_026945974.1, WP_026945995.1, WP_026946928.1, WP_026947645.1